One subsystem of AGORA2 Aeromonas caviae FDAARGOS 75, a genome-scale metabolic model of Aeromonas caviae FDAARGOS 75, version 2.01: 5 reactions and 8 genes.

1. Formate Dehydrogenase, EC 1.2.1.2
   Formate + Nicotinamide adenine dinucleotide → Carbon dioxide + Nicotinamide adenine dinucleotide - reduced  (cytosol)
   Genes: Aeromonas_caviae_FDAARGOS_75__.RAST.CDS.3069 or Aeromonas_caviae_FDAARGOS_75__.RAST.CDS.3070

2. Glyoxylate synthase, reversible, EC 2.3.3.9
   Coenzyme A + proton + L-malate ⇌ Acetyl-CoA + glyoxylate + Water  (cytosol)
   Genes: Aeromonas_caviae_FDAARGOS_75__.RAST.CDS.2340

3. Glyoxylate Oxidase
   glyoxylate + Water + Nicotinamide adenine dinucleotide → 2 proton + Nicotinamide adenine dinucleotide - reduced + oxalate(2-)  (cytosol)
   Genes: Aeromonas_caviae_FDAARGOS_75__.RAST.CDS.3697 or Aeromonas_caviae_FDAARGOS_75__.RAST.CDS.620 or Aeromonas_caviae_FDAARGOS_75__.RAST.CDS.1977

4. hydroxypyruvate isomerase, EC 5.3.1.22
   3-hydroxypyruvate ⇌ 2-Hydroxy-3-oxopropanoate  (cytosol)
   Genes: Aeromonas_caviae_FDAARGOS_75__.RAST.CDS.1795

5. Phosphoglycolate Phosphatase, EC 3.1.3.18
   2-phosphonatoglycolate(3-) + Water → glycolate + hydrogenphosphate  (cytosol)
   Genes: Aeromonas_caviae_FDAARGOS_75__.RAST.CDS.3887

Subsystem: Glyoxylate and dicarboxylate metabolism